One subsystem of Path2Models BMID000000142512, a genome-scale metabolic model of Cucumis sativus: 26 reactions and 55 genes.
The model assigns no subsystems; reactions are grouped by the KEGG pathway of their KEGG reaction, so a group may be only a fragment of its pathway. Arrows are two-way because the pipeline did not curate directions.

1. (S)-3-Hydroxy-3-methylglutaryl-CoA hydro-lyase (trans-3-methylglutaconyl-CoA-forming), EC 4.2.1.18
   H2O + 3-methylglutaconyl-CoA <=> (3S)-3-hydroxy-3-methylglutaryl-CoA(5-)  (intracellular)
   Genes: LOC101203900 or 101227747

2. acetyl-CoA:acetoacetyl-CoA C-acetyltransferase (thioester-hydrolysing, carboxymethyl-forming), EC 2.3.3.10, 4.1.3.5
   H(+) + CoA + (3S)-3-hydroxy-3-methylglutaryl-CoA(5-) <=> acetoacetyl-CoA(4-) + H2O + acetyl-CoA(4-)  (intracellular)
   Genes: LOC101208259 or 101228996

3. Acetyl-CoA:acetyl-CoA C-acetyltransferase, EC 2.3.1.16, 2.3.1.9
   CoA + acetoacetyl-CoA(4-) <=> 2 acetyl-CoA(4-)  (intracellular)
   Genes: LOC101212707 or LOC101214645

4. (S)-3-hydroxy-3-methylglutaryl-CoA acetoacetate-lyase (acetyl-CoA-forming), EC 4.1.3.4
   acetoacetate + acetyl-CoA(4-) <=> (3S)-3-hydroxy-3-methylglutaryl-CoA(5-)  (intracellular)
   Genes: LOC101203798 or LOC101207316

5. acetyl-CoA:propanoyl-CoA 2-C-acetyltransferase, EC 2.3.1.16, 2.3.1.9
   CoA + 2-methylacetoacetyl-CoA(4-) <=> acetyl-CoA(4-) + propionyl-CoA(4-)  (intracellular)
   Genes: LOC101212301 or LOC101217710 or 101225622

6. (S)-Methylmalonate semialdehyde:NAD+ oxidoreductase (CoA-propanoylating), EC 1.2.1.27
   CoA + NAD(+) + (S)-methylmalonate semialdehyde <=> NADH(2-) + CO(2) + propionyl-CoA(4-)  (intracellular)
   Genes: LOC101204924

7. R07603, EC 1.2.4.4
   2 H(+) + (S)-3-methyl-2-oxovalerate + Thiamine diphosphate <=> CO(2) + 2-Methyl-1-hydroxybutyl-TPP  (intracellular)
   Genes: LOC101205130 or LOC101216174 or LOC101216977 or LOC101206829 or LOC101207718 or LOC101209306 or LOC101222823 or 101231977

8. R07604, EC 1.2.4.4
   H(+) + [Dihydrolipoyllysine-residue (2-methylpropanoyl)transferase] S-(2-methylbutanoyl)dihydrolipoyllysine + Thiamine diphosphate <=> 2-Methyl-1-hydroxybutyl-TPP + Enzyme N6-(lipoyl)lysine  (intracellular)
   Genes: LOC101205130 or LOC101216174 or LOC101216977 or LOC101206829 or LOC101207718 or LOC101209306 or LOC101222823 or 101231977

9. enzyme N6-(dihydrolipoyl)lysine:NAD+ oxidoreductase, EC 1.8.1.4
   H(+) + NADH(2-) + Enzyme N6-(lipoyl)lysine <=> dihydrolipoylprotein + NAD(+)  (intracellular)
   Genes: LOC101207718 or LOC101209306 or LOC101222823 or LOC101204042 or LOC101222022 or 101223766 or LOC101205130 or LOC101206829 or LOC101216174 or LOC101216977 or 101231977 or LOC101203257 or LOC101204247 or LOC101205566 or LOC101205918 or LOC101207963 or LOC101208773 or LOC101215151 or LOC101215598 or LOC101217174 or LOC101220981 or 101224906 or 101227564 or 101229288

10. (S)-2-methylbutanoyl-CoA:enzyme N6-(dihydrolipoyl)lysine S-(2-methylbutanoyl)transferase, EC 2.3.1.168
   dihydrolipoylprotein + 2-methylbutanoyl-CoA <=> CoA + [Dihydrolipoyllysine-residue (2-methylpropanoyl)transferase] S-(2-methylbutanoyl)dihydrolipoyllysine  (intracellular)
   Genes: LOC101206829 or 101231977 or LOC101205130 or LOC101207718 or LOC101209306 or LOC101216174 or LOC101216977 or LOC101222823

11. 2-methylpropanoyl-CoA:enzyme N6-(dihydrolipoyl)lysine S-(2-methylpropanoyl)transferase, EC 2.3.1.168
   dihydrolipoylprotein + isobutyryl-CoA <=> CoA + [Dihydrolipoyllysine-residue (2-methylpropanoyl)transferase] S-(2-methylpropanoyl)dihydrolipoyllysine  (intracellular)
   Genes: LOC101206829 or 101231977

12. R07600, EC 1.2.4.4
   H(+) + [Dihydrolipoyllysine-residue (2-methylpropanoyl)transferase] S-(2-methylpropanoyl)dihydrolipoyllysine + Thiamine diphosphate <=> 2-Methyl-1-hydroxypropyl-TPP + Enzyme N6-(lipoyl)lysine  (intracellular)
   Genes: LOC101205130 or LOC101216174 or LOC101216977

13. R07599, EC 1.2.4.4
   2 H(+) + 3-methyl-2-oxobutanoate + Thiamine diphosphate <=> CO(2) + 2-Methyl-1-hydroxypropyl-TPP  (intracellular)
   Genes: LOC101205130 or LOC101216174 or LOC101216977

14. R07601, EC 1.2.4.4
   2 H(+) + 4-methyl-2-oxopentanoate + Thiamine diphosphate <=> CO(2) + 3-Methyl-1-hydroxybutyl-TPP  (intracellular)
   Genes: LOC101205130 or LOC101216174 or LOC101216977

15. R07602, EC 1.2.4.4
   H(+) + [Dihydrolipoyllysine-residue (2-methylpropanoyl)transferase] S-(3-methylbutanoyl)dihydrolipoyllysine + Thiamine diphosphate <=> 3-Methyl-1-hydroxybutyl-TPP + Enzyme N6-(lipoyl)lysine  (intracellular)
   Genes: LOC101205130 or LOC101216174 or LOC101216977

16. 3-methylbutanoyl-CoA:enzyme N6-(dihydrolipoyl)lysine S-(3-methylbutanoyl)transferase, EC 2.3.1.168
   dihydrolipoylprotein + isovaleryl-CoA <=> CoA + [Dihydrolipoyllysine-residue (2-methylpropanoyl)transferase] S-(3-methylbutanoyl)dihydrolipoyllysine  (intracellular)
   Genes: LOC101206829 or 101231977

17. (S)-Methylmalonate semialdehyde:NAD+ oxidoreductase, EC 1.2.1.3
   H2O + NAD(+) + (S)-methylmalonate semialdehyde <=> 2 H(+) + NADH(2-) + methylmalonate(2-)  (intracellular)
   Genes: LOC101205436 or LOC101209430 or LOC101219329 or LOC101221321 or 101224178 or 101224400

18. L-leucine:NAD+ oxidoreductase (deaminating), EC 1.4.1.9
   H(+) + NADH(2-) + NH4(+) + 4-methyl-2-oxopentanoate <=> L-leucine zwitterion + H2O + NAD(+)  (intracellular)
   Genes: LOC101212163 or LOC101214004 or LOC101216383 or LOC101217437 or 101231409

19. L-Leucine:2-oxoglutarate aminotransferase, EC 2.6.1.42, 2.6.1.6, 2.6.1.67
   4-methyl-2-oxopentanoate + L-glutamate <=> L-leucine zwitterion + 2-oxoglutarate  (intracellular)
   Genes: LOC101212163 or LOC101214004 or LOC101216383 or LOC101217437 or 101231409

20. L-Valine:2-oxoglutarate aminotransferase, EC 2.6.1.42, 2.6.1.6
   3-methyl-2-oxobutanoate + L-glutamate <=> L-valine zwitterion + 2-oxoglutarate  (intracellular)
   Genes: LOC101212163 or LOC101214004 or LOC101216383 or LOC101217437 or 101231409

21. L-Isoleucine:2-oxoglutarate aminotransferase, EC 2.6.1.42, 2.6.1.67
   2-oxoglutarate + L-isoleucine zwitterion <=> (S)-3-methyl-2-oxovalerate + L-glutamate  (intracellular)
   Genes: LOC101212163 or LOC101214004 or LOC101216383 or LOC101217437 or 101231409

22. L-Isoleucine:oxygen oxidoreductase (deaminating), EC 1.4.3.2
   H2O + L-isoleucine zwitterion + dioxygen <=> NH4(+) + hydrogen peroxide + (S)-3-methyl-2-oxovalerate  (intracellular)
   Genes: LOC101212163 or LOC101214004 or LOC101216383 or LOC101217437 or 101231409

23. L-Valine:NAD+ oxidoreductase(deaminating), EC 1.4.1.23, 1.4.1.9
   H(+) + NADH(2-) + NH4(+) + 3-methyl-2-oxobutanoate <=> L-valine zwitterion + H2O + NAD(+)  (intracellular)
   Genes: LOC101212163 or LOC101214004 or LOC101216383 or LOC101217437 or 101231409

24. 3-Methylcrotonoyl-CoA:carbon-dioxide ligase (ADP-forming), EC 6.4.1.4
   H(+) + ADP + phosphate + 3-methylglutaconyl-CoA <=> ATP + 3-methylbut-2-enoyl-CoA + bicarbonate  (intracellular)
   Genes: LOC101204438 or LOC101221786

25. 3-methylbutanoyl-CoA:(acceptor) 2,3-oxidoreductase, EC 1.3.8.4, 1.3.8.7, 1.3.99.10, 1.3.99.3
   H(+) + isovaleryl-CoA + FAD <=> H(+) + FADH2 + 3-methylbut-2-enoyl-CoA  (intracellular)
   Genes: LOC101216988

26. (S)-3-Hydroxyisobutyryl-CoA hydrolase, EC 3.1.2.4
   H2O + (S)-3-hydroxyisobutyryl-CoA <=> H(+) + CoA + 3-hydroxy-2-isobutyrate  (intracellular)
   Genes: LOC101212576 or LOC101215537 or LOC101222552 or 101224412 or 101226422

Subsystem: Valine, leucine and isoleucine degradation